L-methionine salvage cycle II (plants)

Organism: Corchorus capsularis
Source: CcapsularisCyc enzyme list, placed on PMN pathways by enzyme name (computationally predicted pathway/genome database)

Identifier: PWY-7270
Synonyms: 5'-methylthioadenosine cycle; superpathway of L-methionine recycling (plants); MTA cycle; Yang cycle
Pathway class: L-methionine Salvage
Sub-pathways: S-methyl-5-thio-α-D-ribose 1-phosphate degradation I; S-methyl-5'-thioadenosine degradation I; S-adenosyl-L-methionine biosynthesis
Linked pathways: S-adenosyl-L-methionine -> spermidine biosynthesis I -> spermine biosynthesis; 1-aminocyclopropane-1-carboxylate -> ethylene biosynthesis I (plants)
Evidence in the reference record: experimental
References: PMID 19946895, 20345605

Summary (from the reference record of this pathway):
The biosynthesis of several important metabolites involves the consumption of L-methionine through the utilization of S-adenosyl-L-methionine (SAM), in a reaction that releases S-methyl-5'-thioadenosine (MTA). These metabilites include polyamines (see spermine biosynthesis, spermidine biosynthesis I and aminopropylcadaverine biosynthesis), ethene (see ethylene biosynthesis I (plants)), and bacterial auto-inducers (see autoinducer AI-1 biosynthesis). S-methyl-5'-thioadenosine is a strong inhibitor of polyamine biosynthesis and transmethylation reactions, and its concentration is tightly regulated through the methionine salvage cycle, where MTA is recycled through a series of reactions back to L-methionine. The methionine salvage pathway, also called the Yang cycle, is present with some variations in all types of organisms [PMID 19946895] (Escherichia coli is a notorious exception). It has been partially characterized from a number of organisms, including bacteria [PMID 8227039, 7852397, 8694776, 9880484, 11371200], plants, yeast [PMID 3906034], protozoal parasites [PMID 8585735, 11443076] and rat [PMID 7007366, 7068632, 7852397]. The pathway was best studied in the Gram-negative bacterium Klebsiella pneumoniae. While most of the pathway is conserved among all organisms, several variants exist that differ in the initial steps of the pathway, between S-methyl-5'-thioadenosine (MTA) and 5-methylthioribulose 1-phosphate (MTRP). These variants, describing bacteria and plants, higher eukaryotes, and protozoa, are described by several pathways under S-methyl-5'-thioadenosine Degradation. This metabolic differences in the early steps of the methionine salvage pathway are being exploited for developing new drugs targeted against pathogenic microorganisms [PMID 2854458, 2153115, 1929327]. Several variants of the methionine salvage cycle are available in MetaCyc. The pathway shown here operates in plants and includes a reaction leading to ethene biosynthesis. About This Pathway The pathway shown here depicts the formation of MTA by the production of ethene, although MTA is also formed during the biosynthesis of other compounds, such polyamines (as described in L-methionine salvage cycle I (bacteria and plants)) and phytosiderophores (as described in 2'-deoxymugineic acid phytosiderophore biosynthesis). The pathway was discovered in plants by Baur and Yang while studying ethylene biosynthesis in apple fruit tissue. They noticed that although initial methionine quantities were only sufficient for the production of ethylene for a few hours, ethylene was being produced for months. Since no volatile sulfur was detected, they had concluded that the methionine pool had to be replenished during ethylene production. Indeed, the pathway plays an important role in plants by preventing the depletion of methionine pools during times of ethylene production. When 1-aminocyclopropane-1-carboxylate is siphoned off to produce ethylene, the methylthio group of S-methyl-5'-thioadenosine (MTA) is recycled to methionine via this pathway. Unlike in higher eukaryotes, where the recycling of MTA to methionine starts with phosphorolytic cleavage by EC 2.4.2.28, S-methyl-5′-thioadenosine phosphorylase to yield S-methyl-5-thio-α-D-ribose 1-phosphate, in most bacteria and plants this conversion is achieved by the action of two enzymes - EC 3.2.2.16, methylthioadenosine nucleosidase and EC 2.7.1.100, S-methyl-5-thioribose kinase, via the intermediate S-methyl-5-thio-D-ribose [PMID 8694776, 10574451] (see S-methyl-5'-thioadenosine degradation I). Once S-methyl-5-thio-α-D-ribose 1-phosphate is formed, it is recycled back to L-methionine in 6 steps, comprising an isomerase, a dehydratase, an enolase, a phosphatase, an oxygenase, and a transaminase. The last enzyme, a glutamine-dependent transaminase, produces the byproduct 2-oxoglutaramate, which is believed to be toxic. Thus an additional enzyme, an ω-amidase that converts the latter to 2-oxoglutarate, is also considered a part of the pathway [PMID 24837359]. A note about EC 1.13.11.54, acireductone dioxygenase [iron(II)-requiring] The reaction catalyzed by EC 1.13.11.54, acireductone dioxygenase [iron(II)-requiring], can occur non-enzymatically in the presence of air. It is yet unknown whether the non-enzymatic reaction occurs in vivo [PMID 7852397]. If the enzyme that usually catalyzes this reaction binds a Ni2+ instead of Fe2+, it catalyzes a different reaction (EC 1.13.11.53, acireductone dioxygenase (Ni2+-requiring)), forming a shunt of the methionine salvage pathway (see 3-methylthiopropanoate biosynthesis) [PMID 7852397, 9880484, 11371200]. While the purpose of this shunt is yet unknown, it has been suggested that it may provide a mechanism for regulating L-methionine levels in vivo [PMID 11371200].

Reactions in order:
[S-adenosyl-L-methionine biosynthesis]
1. ATP + L-methionine + H2O => S-adenosyl-L-methionine + phosphate + diphosphate (EC 2.5.1.6; S-ADENMETSYN-RXN)
   enzyme: methionine adenosyltransferase, encoded by CCACVL1_03527, CCACVL1_03925, CCACVL1_22055, CCACVL1_09712, CCACVL1_03924, CCACVL1_03926, CCACVL1_28648
2. S-adenosyl-L-methionine => H+ + S-methyl-5'-thioadenosine + 1-aminocyclopropane-1-carboxylate (EC 4.4.1.14; 4.4.1.14-RXN)
   enzyme: 1-aminocyclopropane-1-carboxylate synthase, encoded by CCACVL1_20600, CCACVL1_30163, CCACVL1_13558, CCACVL1_04598, CCACVL1_26575, CCACVL1_21792
[S-methyl-5'-thioadenosine degradation I]
3. S-methyl-5'-thioadenosine + H2O => 5-(methylsulfanyl)-D-ribose + adenine (EC 3.2.2.9, 3.2.2.16; METHYLTHIOADENOSINE-NUCLEOSIDASE-RXN)
   enzyme: 5'-methylthioadenosine nucleosidase, encoded by CCACVL1_16718
4. ATP + 5-(methylsulfanyl)-D-ribose => H+ + ADP + S-methyl-5-thio-α-D-ribose 1-phosphate (EC 2.7.1.100; 5-METHYLTHIORIBOSE-KINASE-RXN)
   enzyme: MTR kinase, encoded by CCACVL1_17037
[S-methyl-5-thio-α-D-ribose 1-phosphate degradation I]
5. S-methyl-5-thio-α-D-ribose 1-phosphate => 5-(methylsulfanyl)-ribulose 1-phosphate (EC 5.3.1.23; 5.3.1.23-RXN)
   enzyme: 5-methylthioribose-1-phosphate isomerase, encoded by CCACVL1_20745
6. 5-(methylsulfanyl)-ribulose 1-phosphate => 5-(methylsulfanyl)-2,3-dioxopentyl 1-phosphate + H2O (EC 4.2.1.109; R145-RXN)
   enzyme: methylthioribulose-1-phosphate dehydratase, encoded by CCACVL1_27121, CCACVL1_22654
7. 5-(methylsulfanyl)-2,3-dioxopentyl 1-phosphate => H+ + 2-hydroxy-5-(methylsulfanyl)-3-oxopent-1-enyl 1-phosphate (EC 5.3.2.5; R82-RXN)
   no enzyme is linked to this step in the database
8. 2-hydroxy-5-(methylsulfanyl)-3-oxopent-1-enyl 1-phosphate + H2O => 1,2-dihydroxy-5-(methylsulfanyl)pent-1-en-3-one + phosphate (EC 3.1.3.87; R83-RXN)
   no enzyme is linked to this step in the database
9. 1,2-dihydroxy-5-(methylsulfanyl)pent-1-en-3-one + dioxygen => H+ + 4-(methylsulfanyl)-2-oxobutanoate + formate (EC 1.13.11.54; R147-RXN)
   enzyme: 1,2-dihydroxy-5-(methylthio)pent-1-en-3-one:oxygen oxidoreductase (formate-forming), encoded by CCACVL1_27674, CCACVL1_27673
10. 2-oxoglutaramate + L-methionine <=> L-glutamine + 4-(methylsulfanyl)-2-oxobutanoate (EC 2.6.1; RXN-15650)
   enzyme: 2-oxo-4-methylthiobutanoate-glutamine aminotransferase, encoded by CCACVL1_22169, CCACVL1_22719
11. 2-oxoglutaramate + H2O => 2-oxoglutarate + ammonium (EC 3.5.1.3, 3.5.1.111; RXN-13072)
   enzyme: 2-oxoglutaramate amidase, encoded by CCACVL1_08651

Genes (23): CCACVL1_03527, CCACVL1_03925, CCACVL1_22055, CCACVL1_09712, CCACVL1_03924, CCACVL1_03926, CCACVL1_28648, CCACVL1_20600, CCACVL1_30163, CCACVL1_13558, CCACVL1_04598, CCACVL1_26575, CCACVL1_21792, CCACVL1_16718, CCACVL1_17037, CCACVL1_20745, CCACVL1_27121, CCACVL1_22654, CCACVL1_27674, CCACVL1_27673, CCACVL1_22169, CCACVL1_22719, CCACVL1_08651
